Organism: Pontimonas salivibrio CL-TW6, genome GCF_002950575.1 (Actinomycetota); 2 of 8 orthologous groups of one pathway present.

- UbiE, Ubiquinone/menaquinone biosynthesis C-methylase UbiE/MenG (COG2226): C3B54_RS08675 (WP_104914142.1, 262 aa)
- BirA2, Biotin-protein ligase (COG0340; EC 6.3.4.15): C3B54_RS08055 (WP_245868019.1, 274 aa)
  biotin + L-lysyl-[protein] + ATP = N(6)-biotinyl-L-lysyl-[protein] + AMP + diphosphate + H(+)
Not found in this genome: CypX (COG2124), BioW (COG1424), BioF (COG0156), BioA (COG0161), BioD (COG0132), BioB (COG0502)

Pathway or system: Biotin biosynthesis.
